Organism: Eragrostis curvula
Source: MapMan bin assignment (PLAZA 5.0)

Genes assigned to this bin (1):
- EJB05_18960

MapMan bin: Photosynthesis > photophosphorylation > cytochrome b6/f complex > assembly > CCB cytochrome b6 maturation system (system IV) > assembly factor (CCB3)
Identifier: 1.1.2.9.1.3
Parent bin: Photosynthesis > photophosphorylation > cytochrome b6/f complex > assembly > CCB cytochrome b6 maturation system (system IV)
